Cell Envelope Biosynthesis in Methylomonas denitrificans FJG1
Subsystem of EMBL GEMs Methylomonas denitrificans FJG1, a genome-scale metabolic model of Methylomonas denitrificans FJG1. It holds 103 reactions and 44 genes.
The model file names no subsystems; reactions are grouped by the subsystem or pathway that their identifiers have in BiGG, VMH, KEGG or MetaCyc, so a group may be only a fragment of its pathway.

reaction | equation | compartment | EC | gene rule | PMID
3OAR40: 3-oxoacyl-[acyl-carrier-protein] reductase (n-C4:0) | Acetoacetyl-ACP + H+ + NADPH ⇌ (3R)-3-Hydroxyacyl-[acyl-carrier protein] + NADP+ | cytosol | 1.1.1.100 | WP_036273697.1 or WP_036275963.1 | -
3HAD40: 3-hydroxyacyl-[acyl-carrier-protein] dehydratase (n-C4:0) | (3R)-3-Hydroxyacyl-[acyl-carrier protein] → But-2-enoyl-[acyl-carrier protein] + H2O | cytosol | 4.2.1.58 | WP_033156420.1 | -
EAR40x: Enoyl-[acyl-carrier-protein] reductase (NADH) (n-C4:0) | But-2-enoyl-[acyl-carrier protein] + H+ + NADH → Butyryl-ACP (n-C4:0ACP) + NAD+ | cytosol | 2.3.1.- | - | -
3OAS60: 3-oxoacyl-[acyl-carrier-protein] synthase (n-C6:0) | Butyryl-ACP (n-C4:0ACP) + H+ + Malonyl-[acyl-carrier protein] → 3-Oxohexanoyl-[acyl-carrier protein] + Acyl carrier protein + CO2 | cytosol | 2.3.1.86 | WP_036273351.1 or WP_052141936.1 or WP_062329527.1 | -
3OAR60: 3-oxoacyl-[acyl-carrier-protein] reductase (n-C6:0) | 3-Oxohexanoyl-[acyl-carrier protein] + H+ + NADPH ⇌ (R)-3-Hydroxyhexanoyl-[acyl-carrier protein] + NADP+ | cytosol | 2.3.1.86 | WP_036273697.1 or WP_036275963.1 | -
3HAD60: 3-hydroxyacyl-[acyl-carrier-protein] dehydratase (n-C6:0) | (R)-3-Hydroxyhexanoyl-[acyl-carrier protein] → H2O + Trans-Hex-2-enoyl-[acyl-carrier protein] | cytosol | 4.2.1.59 | WP_033156420.1 | -
EAR60x: Enoyl-[acyl-carrier-protein] reductase (NADH) (n-C6:0) | H+ + NADH + Trans-Hex-2-enoyl-[acyl-carrier protein] → Hexanoyl-ACP (n-C6:0ACP) + NAD+ | cytosol | 2.3.1.- | - | -
3OAS80: 3-oxoacyl-[acyl-carrier-protein] synthase (n-C8:0) | H+ + Hexanoyl-ACP (n-C6:0ACP) + Malonyl-[acyl-carrier protein] → 3-Oxooctanoyl-[acyl-carrier protein] + Acyl carrier protein + CO2 | cytosol | 2.3.1.86 | WP_036273351.1 or WP_052141936.1 or WP_062329527.1 | -
3OAR80: 3-oxoacyl-[acyl-carrier-protein] reductase (n-C8:0) | 3-Oxooctanoyl-[acyl-carrier protein] + H+ + NADPH ⇌ (R)-3-Hydroxyoctanoyl-[acyl-carrier protein] + NADP+ | cytosol | 2.3.1.86 | WP_036273697.1 or WP_036275963.1 | -
3HAD80: 3-hydroxyacyl-[acyl-carrier-protein] dehydratase (n-C8:0) | (R)-3-Hydroxyoctanoyl-[acyl-carrier protein] → H2O + Trans-Oct-2-enoyl-[acyl-carrier protein] | cytosol | 4.2.1.59 | WP_033156420.1 | -
EAR80x: Enoyl-[acyl-carrier-protein] reductase (NADH) (n-C8:0) | H+ + NADH + Trans-Oct-2-enoyl-[acyl-carrier protein] → NAD+ + Octanoyl-ACP (n-C8:0ACP) | cytosol | 2.3.1.- | - | -
3OAS100: 3-oxoacyl-[acyl-carrier-protein] synthase (n-C10:0) | H+ + Malonyl-[acyl-carrier protein] + Octanoyl-ACP (n-C8:0ACP) → 3-Oxodecanoyl-[acyl-carrier protein] + Acyl carrier protein + CO2 | cytosol | 2.3.1.86 | WP_036273351.1 or WP_052141936.1 or WP_062329527.1 | -
3OAR100: 3-oxoacyl-[acyl-carrier-protein] reductase (n-C10:0) | 3-Oxodecanoyl-[acyl-carrier protein] + H+ + NADPH ⇌ (R)-3-Hydroxydecanoyl-[acyl-carrier protein] + NADP+ | cytosol | 2.3.1.86 | WP_036273697.1 or WP_036275963.1 | -
3HAD100: 3-hydroxyacyl-[acyl-carrier-protein] dehydratase (n-C10:0) | (R)-3-Hydroxydecanoyl-[acyl-carrier protein] → H2O + Trans-Dec-2-enoyl-[acyl-carrier protein] | cytosol | 4.2.1.59 | WP_033156420.1 | -
T2DECAI: Trans-2-decenoyl-ACP isomerase | Trans-Dec-2-enoyl-[acyl-carrier protein] ⇌ Cis-dec-3-enoyl-[acyl-carrier protein] (n-C10:1) | cytosol | - | WP_033156420.1 | -
3OAS121: 3-oxoacyl-[acyl-carrier-protein] synthase (n-C12:1) | Cis-dec-3-enoyl-[acyl-carrier protein] (n-C10:1) + H+ + Malonyl-[acyl-carrier protein] → 3-oxo-cis-dodec-5-enoyl-[acyl-carrier protein] + Acyl carrier protein + CO2 | cytosol | 2.3.1.41 | WP_052141936.1 or WP_062329527.1 | -
3OAR121: 3-oxoacyl-[acyl-carrier-protein] reductase (n-C12:1) | 3-oxo-cis-dodec-5-enoyl-[acyl-carrier protein] + H+ + NADPH → (R)-3-hydroxy-cis-dodec-5-enoyl-[acyl-carrier protein] + NADP+ | cytosol | 1.1.1.100 | WP_036273697.1 or WP_036275963.1 | -
3HAD121: 3-hydroxyacyl-[acyl-carrier-protein] dehydratase (n-C12:1) | (R)-3-hydroxy-cis-dodec-5-enoyl-[acyl-carrier protein] → H2O + Trans-3-cis-5-dodecenoyl-[acyl-carrier protein] | cytosol | 4.2.1.61 | WP_033156420.1 | -
EAR121x: Enoyl-[acyl-carrier-protein] reductase (NADH) (n-C12:1) | H+ + NADH + Trans-3-cis-5-dodecenoyl-[acyl-carrier protein] → Cis-dodec-5-enoyl-[acyl-carrier protein] (n-C12:1) + NAD+ | cytosol | 1.3.1.9 | - | -
3OAS141: 3-oxoacyl-[acyl-carrier-protein] synthase (n-C14:1) | Cis-dodec-5-enoyl-[acyl-carrier protein] (n-C12:1) + H+ + Malonyl-[acyl-carrier protein] → 3-oxo-cis-myristol-7-eoyl-[acyl-carrier protein] + Acyl carrier protein + CO2 | cytosol | 2.3.1.41 | WP_052141936.1 or WP_062329527.1 | -
3OAR141: 3-oxoacyl-[acyl-carrier-protein] reductase (n-C14:1) | 3-oxo-cis-myristol-7-eoyl-[acyl-carrier protein] + H+ + NADPH → (R)-3-hydroxy-cis-myristol-7-eoyl-[acyl-carrier protein] + NADP+ | cytosol | 1.1.1.100 | WP_036273697.1 or WP_036275963.1 | -
3HAD141: 3-hydroxyacyl-[acyl-carrier-protein] dehydratase (n-C14:1) | (R)-3-hydroxy-cis-myristol-7-eoyl-[acyl-carrier protein] → H2O + Trans-3-cis-7-myristoleoyl-[acyl-carrier protein] | cytosol | 4.2.1.61 | WP_033156420.1 | -
EAR141y: Enoyl-[acyl-carrier-protein] reductase (NADPH) (n-C14:1) | H+ + NADPH + Trans-3-cis-7-myristoleoyl-[acyl-carrier protein] → NADP+ + Cis-tetradec-7-enoyl-[acyl-carrier protein] (n-C14:1) | cytosol | 1.3.1.10 | - | -
3OAS161: 3-oxoacyl-[acyl-carrier-protein] synthase (n-C16:1) | H+ + Malonyl-[acyl-carrier protein] + Cis-tetradec-7-enoyl-[acyl-carrier protein] (n-C14:1) → 3-oxo-cis-palm-9-eoyl-[acyl-carrier protein] + Acyl carrier protein + CO2 | cytosol | 2.3.1.41 | WP_052141936.1 or WP_062329527.1 | -
3OAR161: 3-oxoacyl-[acyl-carrier-protein] reductase (n-C16:1) | 3-oxo-cis-palm-9-eoyl-[acyl-carrier protein] + H+ + NADPH → (R)-3-hydroxy-cis-palm-9-eoyl-[acyl-carrier protein] + NADP+ | cytosol | 1.1.1.100 | WP_036273697.1 or WP_036275963.1 | -
3HAD161: 3-hydroxyacyl-[acyl-carrier-protein] dehydratase (n-C16:1) | (R)-3-hydroxy-cis-palm-9-eoyl-[acyl-carrier protein] → H2O + Trans-3-cis-9-palmitoleoyl-[acyl-carrier protein] | cytosol | 4.2.1.61 | WP_033156420.1 | -
EAR161x: Enoyl-[acyl-carrier-protein] reductase (NADH) (n-C16:1) | H+ + NADH + Trans-3-cis-9-palmitoleoyl-[acyl-carrier protein] → Cis-hexadec-9-enoyl-[acyl-carrier protein] (n-C16:1) + NAD+ | cytosol | 1.3.1.9 | - | -
3OAS181: 3-oxoacyl-[acyl-carrier-protein] synthase (n-C18:1) | H+ + Cis-hexadec-9-enoyl-[acyl-carrier protein] (n-C16:1) + Malonyl-[acyl-carrier protein] → 3-oxo-cis-vacc-11-enoyl-[acyl-carrier protein] + Acyl carrier protein + CO2 | cytosol | 2.3.1.179 | WP_036273351.1 or WP_052141936.1 or WP_062329527.1 | -
3OAR181: 3-oxoacyl-[acyl-carrier-protein] reductase (n-C18:1) | 3-oxo-cis-vacc-11-enoyl-[acyl-carrier protein] + H+ + NADPH → (R)-3-hydroxy-cis-vacc-11-enoyl-[acyl-carrier protein] + NADP+ | cytosol | 1.1.1.100 | WP_036273697.1 or WP_036275963.1 | -
3HAD181: 3-hydroxyacyl-[acyl-carrier-protein] dehydratase (n-C18:1) | (R)-3-hydroxy-cis-vacc-11-enoyl-[acyl-carrier protein] → H2O + Trans-3-cis-11-vacceoyl-[acyl-carrier protein] | cytosol | 4.2.1.61 | WP_033156420.1 | -
EAR181y: Enoyl-[acyl-carrier-protein] reductase (NADPH) (n-C18:1) | H+ + NADPH + Trans-3-cis-11-vacceoyl-[acyl-carrier protein] → NADP+ + Cis-octadec-11-enoyl-[acyl-carrier protein] (n-C18:1) | cytosol | 1.3.1.10 | - | -
AACPS1: Acyl-[acyl-carrier-protein] synthetase (n-C14:0) | Acyl carrier protein + ATP + Tetradecanoate (n-C14:0) → AMP + Myristoyl-ACP (n-C14:0ACP) + Diphosphate | cytosol | 6.2.1.20 | WP_036279465.1 or WP_062329649.1 | -
3OAS160: 3-oxoacyl-[acyl-carrier-protein] synthase (n-C16:0) | H+ + Malonyl-[acyl-carrier protein] + Myristoyl-ACP (n-C14:0ACP) → 3-Oxohexadecanoyl-[acyl-carrier protein] + Acyl carrier protein + CO2 | cytosol | 2.3.1.86 | WP_036273351.1 or WP_052141936.1 or WP_062329527.1 | -
3OAR160: 3-oxoacyl-[acyl-carrier-protein] reductase (n-C16:0) | 3-Oxohexadecanoyl-[acyl-carrier protein] + H+ + NADPH ⇌ R-3-hydroxypalmitoyl-[acyl-carrier protein] + NADP+ | cytosol | 2.3.1.86 | WP_036273697.1 or WP_036275963.1 | -
3HAD160: 3-hydroxyacyl-[acyl-carrier-protein] dehydratase (n-C16:0) | R-3-hydroxypalmitoyl-[acyl-carrier protein] → H2O + Trans-Hexadec-2-enoyl-[acyl-carrier protein] | cytosol | 4.2.1.59 | WP_033156420.1 | -
EAR160y: Enoyl-[acyl-carrier-protein] reductase (NADPH) (n-C16:0) | H+ + NADPH + Trans-Hexadec-2-enoyl-[acyl-carrier protein] → NADP+ + Palmitoyl-ACP (n-C16:0ACP) | cytosol | 1.3.1.10 | - | -
3OAS180: 3-oxoacyl-[acyl-carrier-protein] synthase (n-C18:0) | H+ + Malonyl-[acyl-carrier protein] + Palmitoyl-ACP (n-C16:0ACP) → 3-Oxooctadecanoyl-[acyl-carrier protein] + Acyl carrier protein + CO2 | cytosol | 2.3.1.41 | WP_036273351.1 or WP_052141936.1 or WP_062329527.1 | -
3OAR180: 3-oxoacyl-[acyl-carrier-protein] reductase (n-C18:0) | 3-Oxooctadecanoyl-[acyl-carrier protein] + H+ + NADPH ⇌ (R)-3-Hydroxyoctadecanoyl-[acyl-carrier protein] + NADP+ | cytosol | 1.1.1.100 | WP_036273697.1 or WP_036275963.1 | -
3HAD180: 3-hydroxyacyl-[acyl-carrier-protein] dehydratase (n-C18:0) | (R)-3-Hydroxyoctadecanoyl-[acyl-carrier protein] → H2O + Trans-octadec-2-enoyl-[acyl-carrier protein] | cytosol | 4.2.1.61 | WP_033156420.1 | -
EAR180x: Enoyl-[acyl-carrier-protein] reductase (NADH) (n-C18:0) | H+ + NADH + Trans-octadec-2-enoyl-[acyl-carrier protein] → NAD+ + Octadecanoyl-ACP (n-C18:0ACP) | cytosol | 1.3.1.9 | - | -
AACPS2: Acyl-[acyl-carrier-protein] synthetase  (n-C14:1) | Acyl carrier protein + ATP + Tetradecenoate (n-C14:1) → AMP + Diphosphate + Cis-tetradec-7-enoyl-[acyl-carrier protein] (n-C14:1) | cytosol | 6.2.1.20 | WP_036279465.1 or WP_062329649.1 | -
AACPS3: Acyl-[acyl-carrier-protein] synthetase  (n-C16:0) | Acyl carrier protein + ATP + Hexadecanoate (n-C16:0) → AMP + Palmitoyl-ACP (n-C16:0ACP) + Diphosphate | cytosol | 6.2.1.20 | WP_036279465.1 or WP_062329649.1 | -
AACPS4: Acyl-[acyl-carrier-protein] synthetase  (n-C16:1) | Acyl carrier protein + ATP + Hexadecenoate (n-C16:1) → AMP + Cis-hexadec-9-enoyl-[acyl-carrier protein] (n-C16:1) + Diphosphate | cytosol | - | WP_036279465.1 or WP_062329649.1 | -
AACPS5: Acyl-[acyl-carrier-protein] synthetase  (n-C18:1) | Acyl carrier protein + ATP + Octadecenoate (n-C18:1) → AMP + Cis-octadec-11-enoyl-[acyl-carrier protein] (n-C18:1) + Diphosphate | cytosol | - | WP_036279465.1 or WP_062329649.1 | -
AACPS6: Acyl-[acyl-carrier-protein] synthetase  (n-C18:0) | Acyl carrier protein + ATP + Octadecanoate (n-C18:0) → AMP + Octadecanoyl-ACP (n-C18:0ACP) + Diphosphate | cytosol | 6.2.1.20 | WP_036279465.1 or WP_062329649.1 | -
AACPS7: Acyl-[acyl-carrier-protein] synthetase  (n-C12:0) | Acyl carrier protein + ATP + Dodecanoate (n-C12:0) → AMP + Dodecanoyl-ACP (n-C12:0ACP) + Diphosphate | cytosol | 6.2.1. | WP_036279465.1 or WP_062329649.1 | -
3OAS140: 3-oxoacyl-[acyl-carrier-protein] synthase (n-C14:0) | Dodecanoyl-ACP (n-C12:0ACP) + H+ + Malonyl-[acyl-carrier protein] → 3-Oxotetradecanoyl-[acyl-carrier protein] + Acyl carrier protein + CO2 | cytosol | 2.3.1.86 | WP_036273351.1 or WP_052141936.1 or WP_062329527.1 | -
3OAR140: 3-oxoacyl-[acyl-carrier-protein] reductase (n-C14:0) | 3-Oxotetradecanoyl-[acyl-carrier protein] + H+ + NADPH ⇌ (R)-3-Hydroxytetradecanoyl-[acyl-carrier protein] + NADP+ | cytosol | 2.3.1.86 | WP_036273697.1 or WP_036275963.1 | -
3HAD140: 3-hydroxyacyl-[acyl-carrier-protein] dehydratase (n-C14:0) | (R)-3-Hydroxytetradecanoyl-[acyl-carrier protein] → H2O + Trans-Tetradec-2-enoyl-[acyl-carrier protein] | cytosol | 4.2.1.59 | WP_033156420.1 | -
EAR140x: Enoyl-[acyl-carrier-protein] reductase (NADH) (n-C14:0) | H+ + NADH + Trans-Tetradec-2-enoyl-[acyl-carrier protein] → Myristoyl-ACP (n-C14:0ACP) + NAD+ | cytosol | 2.3.1.- | - | -
AACPS8: Acyl-[acyl-carrier-protein] synthetase  (n-C10:0) | Acyl carrier protein + ATP + Decanoate (n-C10:0) → AMP + Decanoyl-ACP (n-C10:0ACP) + Diphosphate | cytosol | 6.2.1.20 | WP_036279465.1 or WP_062329649.1 | -
3OAS120: 3-oxoacyl-[acyl-carrier-protein] synthase (n-C12:0) | Decanoyl-ACP (n-C10:0ACP) + H+ + Malonyl-[acyl-carrier protein] → 3-Oxododecanoyl-[acyl-carrier protein] + Acyl carrier protein + CO2 | cytosol | 2.3.1.86 | WP_036273351.1 or WP_052141936.1 or WP_062329527.1 | -
3OAR120: 3-oxoacyl-[acyl-carrier-protein] reductase (n-C12:0) | 3-Oxododecanoyl-[acyl-carrier protein] + H+ + NADPH ⇌ (R)-3-Hydroxydodecanoyl-[acyl-carrier protein] + NADP+ | cytosol | 2.3.1.86 | WP_036273697.1 or WP_036275963.1 | -
3HAD120: 3-hydroxyacyl-[acyl-carrier-protein] dehydratase (n-C12:0) | (R)-3-Hydroxydodecanoyl-[acyl-carrier protein] → H2O + Trans-Dodec-2-enoyl-[acyl-carrier protein] | cytosol | 4.2.1.59 | WP_033156420.1 | -
EAR120x: Enoyl-[acyl-carrier-protein] reductase (NADH) (n-C12:0) | H+ + NADH + Trans-Dodec-2-enoyl-[acyl-carrier protein] → Dodecanoyl-ACP (n-C12:0ACP) + NAD+ | cytosol | 2.3.1.- | - | -
AACPS9: Acyl-[acyl-carrier-protein] synthetase  (n-C8:0) | Acyl carrier protein + ATP + Octanoate (n-C8:0) → AMP + Octanoyl-ACP (n-C8:0ACP) + Diphosphate | cytosol | 6.2.1. | WP_036279465.1 or WP_062329649.1 | -
FA80ACPHi: Fatty-acyl-ACP hydrolase | H2O + Octanoyl-ACP (n-C8:0ACP) → Acyl carrier protein + H+ + Octanoate (n-C8:0) | cytosol | 3.1.2.21 | - | -
ALAALAr: D-alanine-D-alanine ligase (reversible) | 2 D-Alanine + ATP ⇌ ADP + D-Alanyl-D-alanine + H+ + Phosphate | cytosol | 6.3.2.4 | WP_036278071.1 | -
UGMDDS: UDP-N-acetylmuramoyl-L-alanyl-D-glutamyl-meso-2,6-diaminopimeloyl-D-alanyl-D-alanine synthetase | D-Alanyl-D-alanine + ATP + UDP-N-acetylmuramoyl-L-alanyl-D-gamma-glutamyl-meso-2,6-diaminopimelate → ADP + H+ + Phosphate + UDP-N-acetylmuramoyl-L-alanyl-D-glutamyl-meso-2,6-diaminopimeloyl-D-alanyl-D-alanine | cytosol | 6.3.2.10 | WP_036278081.1 | -
PAPPT3: Phospho-N-acetylmuramoyl-pentapeptide-transferase (meso-2,6-diaminopimelate) | Undecaprenyl phosphate + UDP-N-acetylmuramoyl-L-alanyl-D-glutamyl-meso-2,6-diaminopimeloyl-D-alanyl-D-alanine → Undecaprenyl-diphospho-N-acetylmuramoyl-L-alanyl-D-glutamyl-meso-2,6-diaminopimeloyl-D-alanyl-D-alanine + UMP | cytosol | 2.7.8.13 | WP_036278078.1 | -
UAGPT3: UDP-N-acetylglucosamine-N-acetylmuramyl-(pentapeptide)pyrophosphoryl-undecaprenol N-acetylglucosamine transferase | UDP-N-acetyl-D-glucosamine + Undecaprenyl-diphospho-N-acetylmuramoyl-L-alanyl-D-glutamyl-meso-2,6-diaminopimeloyl-D-alanyl-D-alanine → H+ + Undecaprenyl-diphospho-N-acetylmuramoyl-(N-acetylglucosamine)-L-ala-D-glu-meso-2,6-diaminopimeloyl-D-ala-D-ala + UDP | cytosol | 2.4.1.227 | WP_036278074.1 | -
ETHAAL: Ethanolamine ammonia-lyase | Ethanolamine → Acetaldehyde + Ammonium | cytosol | 4.3.1.7 | WP_036278441.1 and WP_062327477.1 | -
FACOAE100: Fatty-acid-CoA thioesterase (decanoate) | Decanoyl-CoA (n-C10:0CoA) + H2O → CoA + Decanoate (n-C10:0) + H+ | cytosol | 3.1.2.2 | - | -
FACOAE160: Fatty-acid-CoA thioesterase (hexadecanoate) | H2O + Palmitoyl-CoA (n-C16:0CoA) → CoA + H+ + Hexadecanoate (n-C16:0) | cytosol | 3.1.2.22 | - | -
FACOAL141t2pp: Fatty-acid-CoA ligase (tetradecenoate transport via vectoral Co-A coupling) | ATP [cytosol] + CoA [cytosol] + H+ [periplasm] + Tetradecenoate (n-C14:1) [periplasm] → AMP [cytosol] + H+ [cytosol] + Diphosphate [cytosol] + Tetradecenoyl-CoA (n-C14:1CoA) [cytosol] | several | - | - | -
FACOAE141: Fatty-acid-CoA thioesterase (tetradecenoate) | H2O + Tetradecenoyl-CoA (n-C14:1CoA) → CoA + H+ + Tetradecenoate (n-C14:1) | cytosol | - | - | -
FACOAL161t2pp: Fatty-acid-CoA ligase (hexadecenoate transport via vectoral Co-A coupling) | ATP [cytosol] + CoA [cytosol] + H+ [periplasm] + Hexadecenoate (n-C16:1) [periplasm] → AMP [cytosol] + H+ [cytosol] + Hexadecenoyl-CoA (n-C16:1CoA) [cytosol] + Diphosphate [cytosol] | several | - | - | -
FACOAE161: Fatty-acid-CoA thioesterase (hexadecenoate) | H2O + Hexadecenoyl-CoA (n-C16:1CoA) → CoA + H+ + Hexadecenoate (n-C16:1) | cytosol | - | - | -
G1PACT: Glucosamine-1-phosphate N-acetyltransferase | Acetyl-CoA + D-Glucosamine 1-phosphate → N-Acetyl-D-glucosamine 1-phosphate + CoA + H+ | cytosol | 2.3.1.157 | WP_036276958.1 or WP_062328591.1 | -
UAGDP: UDP-N-acetylglucosamine diphosphorylase | N-Acetyl-D-glucosamine 1-phosphate + H+ + UTP → Diphosphate + UDP-N-acetyl-D-glucosamine | cytosol | 2.7.7.23 | WP_036276958.1 or WP_062328591.1 | -
UAGCVT: UDP-N-acetylglucosamine 1-carboxyvinyltransferase | Phosphoenolpyruvate + UDP-N-acetyl-D-glucosamine → Phosphate + UDP-N-acetyl-3-O-(1-carboxyvinyl)-D-glucosamine | cytosol | 2.5.1.7 | WP_036272873.1 | -
UAPGR: UDP-N-acetylenolpyruvoylglucosamine reductase | H+ + NADPH + UDP-N-acetyl-3-O-(1-carboxyvinyl)-D-glucosamine → NADP+ + UDP-N-acetylmuramate | cytosol | 1.3.1.98 | WP_062328751.1 | -
UAMAS: UDP-N-acetylmuramoyl-L-alanine synthetase | L-Alanine + ATP + UDP-N-acetylmuramate → ADP + H+ + Phosphate + UDP-N-acetylmuramoyl-L-alanine | cytosol | 6.3.2.8 | WP_036278072.1 | -
UAMAGS: UDP-N-acetylmuramoyl-L-alanyl-D-glutamate synthetase | ATP + D-Glutamate + UDP-N-acetylmuramoyl-L-alanine → ADP + H+ + Phosphate + UDP-N-acetylmuramoyl-L-alanyl-D-glutamate | cytosol | 6.3.2.9 | WP_036278075.1 | -
UAAGDS: UDP-N-acetylmuramoyl-L-alanyl-D-glutamyl-meso-2,6-diaminopimelate synthetase | Meso-2,6-Diaminoheptanedioate + ATP + UDP-N-acetylmuramoyl-L-alanyl-D-glutamate → ADP + H+ + Phosphate + UDP-N-acetylmuramoyl-L-alanyl-D-gamma-glutamyl-meso-2,6-diaminopimelate | cytosol | 6.3.2.13 | WP_062328754.1 | -
G1PCTYT: Alpha-D-glucose cytidylyltransferase | CTP + D-Glucose 1-phosphate + H+ ⇌ Diphosphate + CDP-glucose | cytosol | 2.7.7.33 | WP_036273446.1 | -
CDPGLC46DH: CDP glucose 4 6 dehydratase | CDP-glucose → H2O + CDP-4-dehydro-6-deoxy-D-glucose | cytosol | 4.2.1.45 | - | -
CDP4D6DGLCRx: CDP 4 dehydro 6 deoxyglucose reductase | H+ + NADH + CDP-4-dehydro-6-deoxy-D-glucose → H2O + NAD+ + CDP-4-dehydro-3-6-dideoxy-D-glucose | cytosol | - | - | -
CDPABEQS: CDP abequose synthase | H+ + NADH + CDP-4-dehydro-3-6-dideoxy-D-glucose → NAD+ + CDP-abequose | cytosol | - | - | -
UDCPAT: Abequosyl transferase | CDP-abequose + Undecaprenyl diphosphate galactose-rhamnose-mannose → CDP + H+ + Undecaprenyl diphosphate galactose-rhamnose-mannose-abequose | cytosol | - | - | -
OACT: O-antigen Acetyl-Transferase | Acetyl-CoA + Undecaprenyl diphosphate galactose-rhamnose-mannose-abequose → CoA + Undecaprenyl diphosphate galactose-rhamnose-mannose-abequose-acetyl | cytosol | - | - | -
G1PTT: Glucose-1-phosphate thymidylyltransferase | DTTP + D-Glucose 1-phosphate + H+ → DTDPglucose + Diphosphate | cytosol | 2.7.7.24 | WP_036273426.1 or WP_036273446.1 or WP_062329470.1 | -
TDPGDH: DTDPglucose 4,6-dehydratase | DTDPglucose → DTDP-4-dehydro-6-deoxy-D-glucose + H2O | cytosol | 4.2.1.46 | WP_036272772.1 or WP_036273424.1 or WP_036273429.1 or WP_036276971.1 or WP_052142041.1 | -
TDPDRE: DTDP-4-dehydrorhamnose 3,5-epimerase | DTDP-4-dehydro-6-deoxy-D-glucose → DTDP-4-dehydro-6-deoxy-L-mannose | cytosol | 5.1.3.13 | WP_036273427.1 | -
TDPDRR: DTDP-4-dehydrorhamnose reductase | DTDP-4-dehydro-6-deoxy-L-mannose + H+ + NADPH → DTDP-L-rhamnose + NADP+ | cytosol | 1.1.1.133 | WP_036273425.1 or WP_036273428.1 | -
UDCPRT: Rhamnosyl transferase | DTDP-L-rhamnose + Undecaprenyl diphosphate galactose → DTDP + H+ + Undecaprenyl diphosphate galactose-rhamnose | cytosol | - | - | -
UDCPMT: Mannosyl transferase | GDP-D-mannose + Undecaprenyl diphosphate galactose-rhamnose → GDP + H+ + Undecaprenyl diphosphate galactose-rhamnose-mannose | cytosol | - | - | -
GALUi: UTP-glucose-1-phosphate uridylyltransferase (irreversible) | D-Glucose 1-phosphate + H+ + UTP → Diphosphate + UDPglucose | cytosol | 2.7.7.9 | - | -
UDPGD: UDPglucose 6-dehydrogenase | H2O + 2 NAD+ + UDPglucose → 3 H+ + 2 NADH + UDP-D-glucuronate | cytosol | 1.1.1.22 | WP_036278909.1 | -
GF6PTA: Glutamine-fructose-6-phosphate transaminase | D-Fructose 6-phosphate + L-Glutamine → D-Glucosamine 6-phosphate + L-Glutamate | cytosol | 2.6.1.16 | WP_036276025.1 | -
PGAMT: Phosphoglucosamine mutase | D-Glucosamine 1-phosphate ⇌ D-Glucosamine 6-phosphate | cytosol | 5.4.2.10 | WP_036273662.1 or WP_036275149.1 | -
GLUR: Glutamate racemase | D-Glutamate ⇌ L-Glutamate | cytosol | 5.1.1.3 | WP_036275318.1 | -
MAN1PT2: Mannose-1-phosphate guanylyltransferase (GDP) | GDP + H+ + D-Mannose 1-phosphate → GDP-D-mannose + Phosphate | cytosol | 2.7.7.22 | WP_036272759.1 | -
GDPMNH: GDP-mannose mannosyl hydrolase | GDP-D-mannose + H2O → GDP + H+ + D-Mannose | cytosol | - | WP_036274675.1 | -
MDDCP1ex: Murein D,D-carboxypeptidase (murein5px4p) (periplasm) | H2O + Two disacharide linked murein units, pentapeptide crosslinked tetrapeptide (A2pm->D-ala) (middle of chain) → D-Alanine + Two disacharide linked murein units, tetrapeptide corsslinked tetrapeptide (A2pm->D-ala) (middle of chain) | extracellular space | 3.4.16.4 | WP_036274457.1 | -
MDDCP2ex: Murein D,D-carboxypeptidase (murein5px4px4p) (periplasm) | H2O + Three disacharide linked murein units (pentapeptide crosslinked tetrapeptide (A2pm->D-ala) tetrapeptide corsslinked tetrapeptide (A2pm->D-ala)) (middle of chain) → D-Alanine + Three disacharide linked murein units (tetrapeptide crosslinked tetrapeptide (A2pm->D-ala) & tetrapeptide corsslinked tetrapeptide (A2pm->D-ala)) (middle of chain) | extracellular space | 3.4.16.4 | WP_036274457.1 | -
MDDCP3ex: Murein D,D-carboxypeptidase (murein5p5p) (periplasm) | H2O + Two linked disacharide pentapeptide murein units (uncrosslinked, middle of chain) → D-Alanine + Two linked disacharide pentapeptide and tetrapeptide murein units (uncrosslinked, middle of chain) | extracellular space | 3.4.16.4 | WP_036274457.1 | -
MDDCP4ex: Murein D,D-carboxypeptidase (murein5p4p) (periplasm) | H2O + Two linked disacharide pentapeptide and tetrapeptide murein units (uncrosslinked, middle of chain) → D-Alanine + Two linked disacharide tetrapeptide murein units (uncrosslinked, middle of chain) | extracellular space | 3.4.16.4 | WP_036274457.1 | -
MDDCP5ex: Murein D,D-carboxypeptidase (murein5p3p) (periplasm) | H2O + Two linked disacharide pentapeptide and tripeptide murein units (uncrosslinked, middle of chain) → D-Alanine + Two linked disacharide tetrapeptide and tripeptide murein units (uncrosslinked, middle of chain) | extracellular space | 3.4.16.4 | WP_036274457.1 | -
MI1PP: Myo-inositol 1-phosphatase | H2O + 1D-myo-Inositol 1-phosphate → Myo-Inositol + Phosphate | cytosol | 3.1.3.25 | WP_062327567.1 | -
UDCPDP: Undecaprenyl-diphosphatase | H2O + Undecaprenyl diphosphate → H+ + Phosphate + Undecaprenyl phosphate | cytosol | - | WP_036274974.1 | -
UDCPGT: Undecaprenol-phosphate galactosephosphotransferase | 2 H+ + Undecaprenyl phosphate + UDPgalactose → UMP + Undecaprenyl diphosphate galactose | cytosol | - | - | -
UPLA4NT: Undecaprenyl phosphate 4-amino-4-deoxy L-arabinose synthase | Undecaprenyl phosphate + Uridine 5''-diphospho-{beta}-4-deoxy-4-amino-L-arabinose → Undecaprenyl phosphate-4-amino-4-deoxy-L-arabinose + UDP | cytosol | - | WP_036274849.1 or WP_062328741.1 | -

Genes: WP_033156420.1, WP_036273697.1, WP_036275963.1, WP_036273351.1, WP_052141936.1, WP_062329527.1, WP_036279465.1, WP_062329649.1, WP_036278071.1, WP_036278441.1, WP_062327477.1, WP_036276958.1, WP_062328591.1, WP_036273446.1, WP_036273426.1, WP_062329470.1, WP_036274675.1, WP_036276025.1, WP_036275318.1, WP_036272759.1, WP_036274457.1, WP_062327567.1, WP_036278078.1, WP_036273662.1, WP_036275149.1, WP_036273427.1, WP_036273425.1, WP_036273428.1, WP_036272772.1, WP_036273424.1, WP_036273429.1, WP_036276971.1, WP_052142041.1, WP_062328754.1, WP_036272873.1, WP_036278074.1, WP_036278075.1, WP_036278072.1, WP_062328751.1, WP_036274974.1, WP_036278909.1, WP_036278081.1, WP_036274849.1, WP_062328741.1